Organism: Davidia involucrata
Source: MapMan bin assignment (PLAZA 5.0)

Small (12):
Dinv40118 Dinv02421 Dinv19984 Dinv31867 Dinv20685 Dinv40625 Dinv14102 Dinv36660 Dinv41942 Dinv41627 Dinv39537 Dinv09165

Protein (10):
Dinv11288, Dinv15035, Dinv21194, Dinv22834, Dinv31699, Dinv32632, Dinv32985, Dinv34248, Dinv36162, Dinv44845

RopGEF guanine nucleotide exchange factor activities (16):
Dinv09418, Dinv09874, Dinv14142, Dinv16280, Dinv25490, Dinv32482, Dinv34451, Dinv35540, Dinv36649, Dinv37111, Dinv37441, Dinv38025, Dinv39567, Dinv41620, Dinv42441, Dinv43812

Guanine nucleotide dissociation inhibitor (10):
Dinv05851, Dinv07404, Dinv07833, Dinv13680, Dinv13967, Dinv16377, Dinv22219, Dinv27164, Dinv34656, Dinv40818

Effector activities (29):
Dinv36069, Dinv25007, Dinv13312, Dinv29842, Dinv25010, Dinv26819, Dinv34440, Dinv42459, Dinv26667, Dinv25003, Dinv24033, Dinv22709, Dinv37254, Dinv42211, Dinv29107, Dinv25012, Dinv44988, Dinv21019, Dinv27069, Dinv22383, Dinv15780, Dinv39236, Dinv17825, Dinv32803, Dinv09885,
Dinv35710, Dinv20024, Dinv39408, Dinv20925

Interactive protein kinase (1):
Dinv32722

Interactive protein kinase (5):
Dinv11273, Dinv13590, Dinv22919, Dinv38345, Dinv41285

MapMan bin: Multi-process regulation > Rop-GTPase regulatory system
Identifier: 27.4
Parent bin: Multi-process regulation
Child terms with annotated genes: Multi-process regulation > Rop-GTPase regulatory system > small GTPase (ROP) (12); Multi-process regulation > Rop-GTPase regulatory system > ROP-activating protein (RopGAP) (10); Multi-process regulation > Rop-GTPase regulatory system > RopGEF guanine nucleotide exchange factor activities (16); Multi-process regulation > Rop-GTPase regulatory system > guanine nucleotide dissociation inhibitor (RopGDI) (10); Multi-process regulation > Rop-GTPase regulatory system > ROP GTPase effector activities (29); Multi-process regulation > Rop-GTPase regulatory system > GTPase interactive protein kinase (NCRK) (1); Multi-process regulation > Rop-GTPase regulatory system > GTPase interactive protein kinase (RBK/RRK) (5)
